Pathway: Degradation of flavonoids - Bifidobacterium eulemuris
KEGG pathway beu00946
Organism: Bifidobacterium eulemuris (Prokaryotes > Bacteria > Actinomycetota > Bifidobacterium)
Derived from the reference map by orthology, which does not show that the pathway is active here.
Class: Metabolism > Biosynthesis of other secondary metabolites

Flavonoids are polyphenolic compounds with the C6-C3-C6 skeleton structure. Natural flavonoids, including their O-glycoside and C-glycoside forms, are synthesized as plant secondary metabolites and thus ubiquitously found in foods of plant origin. Because of the potential health benefits of dietary flavonoids, there has been much interest in characterizing the involvement of gut microbiome and identifying key metabolites and their interactions. For example, equol metabolized from soy products is known to have estrogenic activity.

Reactions:
  Daidzin => Daidzein. Daidzin + H2O <=> Daidzein + beta-D-Glucose (R13051, EC 3.2.1.21). Catalysed by beta-glucosidase: BE0216_00235, BE0216_01245, BE0216_06525, BE0216_06705, BE0216_07345, BE0216_07450, BE0216_07465, BE0216_07495, BE0216_07520, BE0216_07540, BE0216_07735, BE0216_07760, BE0216_07765, BE0216_07810, BE0216_10525, BE0216_10660, BE0216_10710, BE0216_10745; beta-glucosidase: BE0216_09875, BE0216_10665.
  Genistin => Genistein. Genistin + H2O <=> Genistein + beta-D-Glucose (R13052, EC 3.2.1.21). Catalysed by beta-glucosidase: BE0216_00235, BE0216_01245, BE0216_06525, BE0216_06705, BE0216_07345, BE0216_07450, BE0216_07465, BE0216_07495, BE0216_07520, BE0216_07540, BE0216_07735, BE0216_07760, BE0216_07765, BE0216_07810, BE0216_10525, BE0216_10660, BE0216_10710, BE0216_10745; beta-glucosidase: BE0216_09875, BE0216_10665.
  Rutin => Isoquercitrin. Rutin + H2O <=> Isoquercitrin + beta-L-Rhamnose (R13063, EC 3.2.1.40). Catalysed by alpha-L-rhamnosidase: BE0216_09125, BE0216_10700.
  Isoquercitrin => Quercetin. Isoquercitrin + H2O <=> Quercetin + beta-D-Glucose (R13065, EC 3.2.1.21). Catalysed by beta-glucosidase: BE0216_00235, BE0216_01245, BE0216_06525, BE0216_06705, BE0216_07345, BE0216_07450, BE0216_07465, BE0216_07495, BE0216_07520, BE0216_07540, BE0216_07735, BE0216_07760, BE0216_07765, BE0216_07810, BE0216_10525, BE0216_10660, BE0216_10710, BE0216_10745; beta-glucosidase: BE0216_09875, BE0216_10665.
  Naringin => Naringenin 7-O-beta-D-glucoside. Naringin + H2O <=> Naringenin 7-O-beta-D-glucoside + beta-L-Rhamnose (R13064, EC 3.2.1.40). Catalysed by alpha-L-rhamnosidase: BE0216_09125, BE0216_10700.
  Naringenin 7-O-beta-D-glucoside => Naringenin. Naringenin 7-O-beta-D-glucoside + H2O <=> Naringenin + beta-D-Glucose (R13081, EC 3.2.1.21). Catalysed by beta-glucosidase: BE0216_00235, BE0216_01245, BE0216_06525, BE0216_06705, BE0216_07345, BE0216_07450, BE0216_07465, BE0216_07495, BE0216_07520, BE0216_07540, BE0216_07735, BE0216_07760, BE0216_07765, BE0216_07810, BE0216_10525, BE0216_10660, BE0216_10710, BE0216_10745; beta-glucosidase: BE0216_09875, BE0216_10665.
